Pathway: Pentose phosphate pathway - Salinimonas marina
KEGG pathway smaa00030
Organism: Salinimonas marina (Prokaryotes > Bacteria > other Gammaproteobacteria > Salinimonas)
Genes are placed on KEGG's reference pathway by orthology. The organism may not use every step.
Only part of this genome's gene assignments is listed here.
Class: Metabolism > Carbohydrate metabolism

[Pentose phosphate pathway (Pentose phosphate cycle) (module M00004, complete in this genome)]
1. beta-D-Glucose 6-phosphate => D-Glucono-1,5-lactone 6-phosphate. beta-D-Glucose 6-phosphate + NADP+ <=> D-Glucono-1,5-lactone 6-phosphate + NADPH + H+ (R02736, EC 1.1.1.363, 1.1.1.49). Catalysed by glucose-6-phosphate 1-dehydrogenase: zwf (IT774_06970). Alternatively: beta-D-Glucose 6-phosphate + NAD+ <=> D-Glucono-1,5-lactone 6-phosphate + NADH + H+ (R10907, EC 1.1.1.363). Catalysed by glucose-6-phosphate 1-dehydrogenase: zwf.
2. D-Glucono-1,5-lactone 6-phosphate => 6-Phospho-D-gluconate. D-Glucono-1,5-lactone 6-phosphate + H2O <=> 6-Phospho-D-gluconate (R02035, EC 3.1.1.31). Catalysed by 6-phosphogluconolactonase: pgl (IT774_06975).
3. 6-Phospho-D-gluconate => D-Ribulose 5-phosphate. 6-Phospho-D-gluconate + NADP+ <=> D-Ribulose 5-phosphate + CO2 + NADPH + H+ (R01528, EC 1.1.1.44). Catalysed by 6-phosphogluconate dehydrogenase: gndA (IT774_07020). Alternatively: 6-Phospho-D-gluconate + NAD+ <=> D-Ribulose 5-phosphate + CO2 + NADH + H+ (R10221, EC 1.1.1.343). Catalysed by 6-phosphogluconate dehydrogenase: gndA.
4. D-Ribulose 5-phosphate <=> D-Xylulose 5-phosphate (R01529, EC 5.1.3.1). Catalysed by ribulose-phosphate 3-epimerase: rpe (IT774_15240).
5. From the product of step 3: D-Ribulose 5-phosphate <=> D-Ribose 5-phosphate. D-Ribose 5-phosphate <=> D-Ribulose 5-phosphate (R01056, EC 5.3.1.6). Catalysed by ribose 5-phosphate isomerase A: rpiA (IT774_03730).
6. D-Ribose 5-phosphate + D-Xylulose 5-phosphate <=> Sedoheptulose 7-phosphate + D-Glyceraldehyde 3-phosphate. Sedoheptulose 7-phosphate + D-Glyceraldehyde 3-phosphate <=> D-Ribose 5-phosphate + D-Xylulose 5-phosphate (R01641, EC 2.2.1.1). Catalysed by transketolase: tkt (IT774_13415).
7. Sedoheptulose 7-phosphate + D-Glyceraldehyde 3-phosphate <=> D-Erythrose 4-phosphate + D-Fructose 6-phosphate (R08575, EC 2.2.1.2). Catalysed by transaldolase: tal (IT774_03380).
8. D-Erythrose 4-phosphate + D-Xylulose 5-phosphate <=> D-Fructose 6-phosphate + D-Glyceraldehyde 3-phosphate. D-Fructose 6-phosphate + D-Glyceraldehyde 3-phosphate <=> D-Erythrose 4-phosphate + D-Xylulose 5-phosphate (R01067, EC 2.2.1.1). Catalysed by transketolase: tkt.
9. D-Fructose 6-phosphate <=> alpha-D-Glucose 6-phosphate. alpha-D-Glucose 6-phosphate <=> D-Fructose 6-phosphate (R13199, EC 5.3.1.9). Catalysed by glucose-6-phosphate isomerase: pgi (IT774_03375).
10. alpha-D-Glucose 6-phosphate <=> beta-D-Glucose 6-phosphate (R02739, EC 5.3.1.9). Catalysed by glucose-6-phosphate isomerase: pgi.

[Entner-Doudoroff pathway, glucose-6P => glyceraldehyde-3P + pyruvate (module M00008, complete in this genome)]
1. beta-D-Glucose 6-phosphate => D-Glucono-1,5-lactone 6-phosphate. Reaction R02736 (zwf), as in step 1 of module M00004.
2. D-Glucono-1,5-lactone 6-phosphate => 6-Phospho-D-gluconate. Reaction R02035 (pgl), as in step 2 of module M00004.
3. 6-Phospho-D-gluconate => 2-Dehydro-3-deoxy-6-phospho-D-gluconate. 6-Phospho-D-gluconate <=> 2-Dehydro-3-deoxy-6-phospho-D-gluconate + H2O (R02036, EC 4.2.1.12). Catalysed by phosphogluconate dehydratase: IT774_06980.
4. 2-Dehydro-3-deoxy-6-phospho-D-gluconate <=> D-Glyceraldehyde 3-phosphate + Pyruvate (R05605, EC 4.1.2.14). Catalysed by 2-dehydro-3-deoxyphosphogluconate aldolase / (4S)-4-hydroxy-2-oxoglutarate aldolase: IT774_06990.

[Further reactions]
  D-Fructose 6-phosphate => D-Fructose 1,6-bisphosphate. ATP + D-Fructose 6-phosphate <=> ADP + D-Fructose 1,6-bisphosphate (R00756, EC 2.7.1.11). Catalysed by 6-phosphofructokinase 1: IT774_08405.
  D-Fructose 1,6-bisphosphate <=> D-Glyceraldehyde 3-phosphate. D-Fructose 1,6-bisphosphate <=> Glycerone phosphate + D-Glyceraldehyde 3-phosphate (R01068, EC 4.1.2.13). Catalysed by fructose-bisphosphate aldolase, class I: IT774_13400.
  D-Ribose 5-phosphate <=> 5-Phospho-alpha-D-ribose 1-diphosphate. ATP + D-Ribose 5-phosphate <=> AMP + 5-Phospho-alpha-D-ribose 1-diphosphate (R01049, EC 2.7.6.1). Catalysed by ribose-phosphate pyrophosphokinase: IT774_10500.
  2-Dehydro-3-deoxy-D-gluconate => 2-Dehydro-3-deoxy-6-phospho-D-gluconate. ATP + 2-Dehydro-3-deoxy-D-gluconate <=> ADP + 2-Dehydro-3-deoxy-6-phospho-D-gluconate (R01541, EC 2.7.1.45). Catalysed by 2-dehydro-3-deoxygluconokinase: IT774_12805.
  alpha-D-Glucose 6-phosphate <=> beta-D-Fructose 6-phosphate (R02740, EC 5.3.1.9). Catalysed by glucose-6-phosphate isomerase: pgi.
  D-Gluconic acid => 6-Phospho-D-gluconate. ATP + D-Gluconic acid <=> ADP + 6-Phospho-D-gluconate (R01737, EC 2.7.1.12). Catalysed by gluconokinase: IT774_00250.
  D-Ribose <=> D-Ribose 5-phosphate. ATP + D-Ribose <=> ADP + D-Ribose 5-phosphate (R01051, EC 2.7.1.15). Catalysed by ribokinase: IT774_03750.
  Deoxyribose <=> 2-Deoxy-D-ribose 5-phosphate. 2-Deoxy-D-ribose 5-phosphate + ADP <=> Deoxyribose + ATP (R02750, EC 2.7.1.15). Catalysed by ribokinase: IT774_03750.

[Modules complete in this genome]
  Pentose phosphate pathway (Pentose phosphate cycle) (M00004)
  PRPP biosynthesis, ribose-5P => PRPP (M00005)
  Pentose phosphate pathway, oxidative phase, glucose-6P => ribulose-5P (M00006)
  Pentose phosphate pathway, non-oxidative phase, fructose-6P => ribose-5P (M00007)
  Entner-Doudoroff pathway, glucose-6P => glyceraldehyde-3P + pyruvate (M00008)
